A KEGG organism pathway
Organism: Pseudomonas citronellolis (Prokaryotes > Bacteria > other Gammaproteobacteria > Pseudomonas)
Projected from a reference pathway through KEGG orthologs, so not all of it need apply to this organism.

Interactions and regulation (reference wiring, genes placed by orthology):
  iscS activates sseA/rhdA.
  iscS activates tusA_1/tusA_2.
  tusA_1/tusA_2 activates dsrE.
  dsrE activates dsrF and tusE.
  tusE activates mnmA by binding.
  moaD_1/moaD_2/PcP3B5_34900 [moaD] binds moeB.
  moaD_1/moaD_2/PcP3B5_34900 [moaD] activates moaE_1/moaE_2.
  iscS activates moeB.
  tusB activates dsrF.
  iscS activates thiI.

Genes:
  iscS (PcP3B5_49940): Cysteine desulfurase [K04487; EC 2.8.1.7]
  sseA (PcP3B5_44730): 3-mercaptopyruvate sulfurtransferase [K01011; EC 2.8.1.1, 2.8.1.2]
  rhdA (PcP3B5_57140): Thiosulfate sulfurtransferase [K01011; EC 2.8.1.1, 2.8.1.2]
  tusA_1 (PcP3B5_35740): Sulfurtransferase TusA [K04085; EC 2.8.1.-]
  tusA_2 (PcP3B5_47000): Sulfurtransferase TusA [K04085; EC 2.8.1.-]
  tusB (PcP3B5_37860): Protein TusB [K07237]
  dsrF (PcP3B5_37850): Intracellular sulfur oxidation protein DsrF [K07236]
  dsrE (PcP3B5_37840): Putative sulfurtransferase DsrE [K07235; EC 2.8.1.-]
  tusE (PcP3B5_37870): Sulfurtransferase TusE [K11179; EC 2.8.1.-]
  mnmA (PcP3B5_38060): tRNA-specific 2-thiouridylase MnmA [K00566; EC 2.8.1.13]
  moaE_1 (PcP3B5_31990): Molybdopterin synthase catalytic subunit [K03635; EC 2.8.1.12]
  moaE_2 (PcP3B5_50630): Molybdopterin synthase catalytic subunit [K03635; EC 2.8.1.12]
  moaA_1 (PcP3B5_19770): Cyclic pyranopterin monophosphate synthase [K03639; EC 4.1.99.22]
  moaA_2 (PcP3B5_31860): Cyclic pyranopterin monophosphate synthase [K03639; EC 4.1.99.22]
  moaA_4 (PcP3B5_41610): Cyclic pyranopterin monophosphate synthase [K03639; EC 4.1.99.22]
  moaA_5 (PcP3B5_50470): Cyclic pyranopterin monophosphate synthase [K03639; EC 4.1.99.22]
  moaD_1 (PcP3B5_31980): Molybdopterin synthase sulfur carrier subunit [K03636]
  PcP3B5_34900: hypothetical protein [K03636]
  moaD_2 (PcP3B5_50640): Molybdopterin synthase sulfur carrier subunit [K03636]
  moeB (PcP3B5_09720): Molybdopterin-synthase adenylyltransferase [K21029; EC 2.7.7.80]
  moaC_1 (PcP3B5_31970): Cyclic pyranopterin monophosphate synthase accessory protein [K03637; EC 4.6.1.17]
  moaC_2 (PcP3B5_50650): Cyclic pyranopterin monophosphate synthase accessory protein [K03637; EC 4.6.1.17]
  moaB_1 (PcP3B5_18980): Molybdenum cofactor biosynthesis protein B [K03638; EC 2.7.7.75]
  moaB_2 (PcP3B5_31940): Molybdenum cofactor biosynthesis protein B [K03638; EC 2.7.7.75]
  moaB_3 (PcP3B5_34220): Molybdenum cofactor biosynthesis protein B [K03638; EC 2.7.7.75]
  moaB_4 (PcP3B5_50620): Molybdenum cofactor biosynthesis protein B [K03638; EC 2.7.7.75]
  thiI (PcP3B5_58650): tRNA sulfurtransferase [K03151; EC 2.8.1.4]
  thiS (PcP3B5_05190): Sulfur carrier protein ThiS [K03154]

The pathway described above: Sulfur relay system - Pseudomonas citronellolis
KEGG pathway pcq04122
Class: Genetic Information Processing > Folding, sorting and degradation

Ubiquitin and ubiquitin-like proteins (Ubls) are signalling messengers that control many cellular functions, such as cell proliferation, apoptosis, and DNA repair. It is suggested that Ub-protein modification evolved from prokaryotic sulfurtransfer systems. Molybdenum cofactor (Moco) and thiamin are sulfur-containing cofactors whose biosynthesis includes a key sulfur transfer step that uses unique sulfur carrier proteins, MoaD and ThiS. Ubiquitin, MoaD, and ThiS are all structurally related proteins whose C-termini are activated through adenylation by homologous E1-like enzymes. s2T biosynthesis may share similar chemistry with Moco and thiamin synthesis. In Saccharomyces cerevisiae, Urm1 and Uba4 function as part of a ubl protein conjugation system, though they have sequence homology to bacterial sulfur-transfer enzymes and the ability to function in sulfur transfer.
